Iron-sulfur cluster biosynthesis in Acinetobacter equi

Class: Cofactor biosynthesis. Proteins placed by automatic annotation (unreviewed entries).

Member: cysteine desulfurase (EC 2.8.1.7). Genes: iscS (AOY20_12015, A0A0N9VXV6)
  (sulfur carrier)-H + L-cysteine = (sulfur carrier)-SH + L-alanine [RHEA:43892]
